A KEGG organism pathway
Organism: Serpentinimonas maccroryi (Prokaryotes > Bacteria > Betaproteobacteria > Serpentinimonas)
Derived from the reference map by orthology, which does not show that the pathway is active here.

Reaction sequence 1 (genes listed for only part of it)
(1) UDP-N-acetyl-alpha-D-glucosamine => UDP-3-O-(3-hydroxytetradecanoyl)-N-acetylglucosamine. (3R)-3-Hydroxytetradecanoyl-[acyl-carrier protein] + UDP-N-acetyl-alpha-D-glucosamine <=> Acyl-carrier protein + UDP-3-O-(3-hydroxytetradecanoyl)-N-acetylglucosamine (R04567, EC 2.3.1.129). Catalysed by UDP-N-acetylglucosamine acyltransferase: SMCB_1319.
(2) UDP-3-O-(3-hydroxytetradecanoyl)-N-acetylglucosamine => UDP-3-O-(3-hydroxytetradecanoyl)-D-glucosamine. UDP-3-O-(3-hydroxytetradecanoyl)-N-acetylglucosamine + H2O <=> UDP-3-O-(3-hydroxytetradecanoyl)-D-glucosamine + Acetate (R04587, EC 3.5.1.108). Catalysed by UDP-3-O-[3-hydroxymyristoyl] N-acetylglucosamine deacetylase: lpxC (SMCB_2016).
(3) UDP-3-O-(3-hydroxytetradecanoyl)-D-glucosamine => UDP-2,3-bis(3-hydroxytetradecanoyl)glucosamine. UDP-3-O-(3-hydroxytetradecanoyl)-D-glucosamine + (3R)-3-Hydroxytetradecanoyl-[acyl-carrier protein] <=> UDP-2,3-bis(3-hydroxytetradecanoyl)glucosamine + Acyl-carrier protein (R04550, EC 2.3.1.191). Catalysed by UDP-3-O-[3-hydroxymyristoyl] glucosamine N-acyltransferase: SMCB_1321.
(4) UDP-2,3-bis(3-hydroxytetradecanoyl)glucosamine => Lipid X. UDP-2,3-bis(3-hydroxytetradecanoyl)glucosamine + H2O <=> UMP + Lipid X (R04549, EC 3.6.1.54). Catalysed by UDP-2,3-diacylglucosamine hydrolase: SMCB_1180.
(5) UDP-2,3-bis(3-hydroxytetradecanoyl)glucosamine + Lipid X => Lipid A disaccharide. UDP-2,3-bis(3-hydroxytetradecanoyl)glucosamine + Lipid X <=> UDP + Lipid A disaccharide (R04606, EC 2.4.1.182). Catalysed by lipid-A-disaccharide synthase: SMCB_1316.
(6) Lipid A disaccharide => 2,3,2'3'-Tetrakis(3-hydroxytetradecanoyl)-D-glucosaminyl-1,6-beta-D-glucosamine 1,4'-bisphosphate. ATP + Lipid A disaccharide <=> ADP + 2,3,2'3'-Tetrakis(3-hydroxytetradecanoyl)-D-glucosaminyl-1,6-beta-D-glucosamine 1,4'-bisphosphate (R04657, EC 2.7.1.130). Catalysed by tetraacyldisaccharide 4'-kinase: SMCB_1015.
(7) 2,3,2'3'-Tetrakis(3-hydroxytetradecanoyl)-D-glucosaminyl-1,6-beta-D-glucosamine 1,4'-bisphosphate => 3-Deoxy-D-manno-octulosonyl-lipid IV(A). 2,3,2'3'-Tetrakis(3-hydroxytetradecanoyl)-D-glucosaminyl-1,6-beta-D-glucosamine 1,4'-bisphosphate + CMP-3-deoxy-D-manno-octulosonate <=> 3-Deoxy-D-manno-octulosonyl-lipid IV(A) + CMP (R04658, EC 2.4.99.12). Catalysed by 3-deoxy-D-manno-octulosonic-acid transferase: SMCB_0443.
(8) 3-Deoxy-D-manno-octulosonyl-lipid IV(A) => KDO2-lipid IVA. 3-Deoxy-D-manno-octulosonyl-lipid IV(A) + CMP-3-deoxy-D-manno-octulosonate <=> KDO2-lipid IVA + CMP (R05074, EC 2.4.99.13). Catalysed by 3-deoxy-D-manno-octulosonic-acid transferase: SMCB_0443.
(9) KDO2-lipid IVA => Lauroyl-KDO2-lipid IV(A). Dodecanoyl-[acyl-carrier protein] + KDO2-lipid IVA <=> Lauroyl-KDO2-lipid IV(A) + Acyl-carrier protein (R05146, EC 2.3.1.241). Catalysed by Kdo2-lipid IVA lauroyltransferase/acyltransferase: SMCB_2217, SMCB_1895.
(10) Lauroyl-KDO2-lipid IV(A) => KDO2-lipid A. Reaction R05075. No gene is listed for this step.

Further reactions
* D-Arabinose 5-phosphate => 3-Deoxy-D-manno-octulosonate 8-phosphate. 3-Deoxy-D-manno-octulosonate 8-phosphate + Orthophosphate <=> Phosphoenolpyruvate + D-Arabinose 5-phosphate + H2O (R03254, EC 2.5.1.55). Catalysed by 2-dehydro-3-deoxyphosphooctonate aldolase (KDO 8-P synthase): kdsA (SMCB_1434).
* 3-Deoxy-D-manno-octulosonate 8-phosphate => 3-Deoxy-D-manno-octulosonate. 3-Deoxy-D-manno-octulosonate 8-phosphate + H2O <=> 3-Deoxy-D-manno-octulosonate + Orthophosphate (R03350, EC 3.1.3.45). Catalysed by 3-deoxy-D-manno-octulosonate 8-phosphate phosphatase (KDO 8-P phosphatase): SMCB_1814.
* 3-Deoxy-D-manno-octulosonate => CMP-3-deoxy-D-manno-octulosonate. CTP + 3-Deoxy-D-manno-octulosonate <=> Diphosphate + CMP-3-deoxy-D-manno-octulosonate (R03351, EC 2.7.7.38). Catalysed by 3-deoxy-manno-octulosonate cytidylyltransferase (CMP-KDO synthetase): SMCB_1017.
* D-glycero-beta-D-manno-Heptose 1,7-bisphosphate => D-glycero-beta-D-manno-Heptose 1-phosphate. D-glycero-beta-D-manno-Heptose 1,7-bisphosphate + H2O <=> D-glycero-beta-D-manno-Heptose 1-phosphate + Orthophosphate (R05647, EC 3.1.3.82). Catalysed by D-glycero-D-manno-heptose 1,7-bisphosphate phosphatase: SMCB_1793.
* D-glycero-alpha-D-manno-Heptose 1,7-bisphosphate => D-glycero-alpha-D-manno-Heptose 1-phosphate. D-glycero-alpha-D-manno-Heptose 1,7-bisphosphate + H2O <=> D-glycero-alpha-D-manno-Heptose 1-phosphate + Orthophosphate (R09771, EC 3.1.3.83). Catalysed by D-glycero-D-manno-heptose 1,7-bisphosphate phosphatase: SMCB_1793.
* Octadecanoyl-[acyl-carrier protein] + H. pylori KDO2-lipid IVA <=> Stearoyl-KDO2-lipid IVA + Acyl-carrier protein (R12193, EC 2.3.1.-). Catalysed by Kdo2-lipid IVA lauroyltransferase/acyltransferase: SMCB_2217, SMCB_1895.
* D-Arabinose 5-phosphate <=> D-Ribulose 5-phosphate (R01530, EC 5.3.1.13). Catalysed by arabinose-5-phosphate isomerase: SMCB_1813.
* 3-Deoxy-D-manno-octulosonyl-lipid IV(A) + CMP-3-deoxy-D-manno-octulosonate <=> Di[3-deoxy-D-manno-octulosonyl]-lipid IV(A) + CMP (R06285, EC 2.4.99.13). Catalysed by 3-deoxy-D-manno-octulosonic-acid transferase: SMCB_0443.

Other genes on the map
* SMCB_0240: lipid A core - O-antigen ligase and related enzyme [K02847; EC 2.4.99.26]

Name of this pathway: Lipopolysaccharide biosynthesis - Serpentinimonas maccroryi
KEGG pathway cbab00540
Class: Metabolism > Glycan biosynthesis and metabolism
